# Valine, leucine and isoleucine degradation - Chitinophaga caseinilytica KACC 19118
KEGG pathway cnca00280
Organism: Chitinophaga caseinilytica KACC 19118
The steps and any description are KEGG's general ones. This genome's genes are matched to them by orthology.
Only part of this genome's gene assignments is listed here.
Class: Metabolism > Amino acid metabolism

[Reactions]
- Enzyme N6-(dihydrolipoyl)lysine => Enzyme N6-(lipoyl)lysine. Enzyme N6-(dihydrolipoyl)lysine + NAD+ <=> Enzyme N6-(lipoyl)lysine + NADH + H+ (R07618, EC 1.8.1.4). Catalysed by dihydrolipoyl dehydrogenase: lpdA (WJU22_05220), lpdA (WJU22_23470).
